Organism: Arabidopsis thaliana
Source: MapMan bin assignment (MapMan store resource 532)

Genes assigned to this bin (2):
- AT1G52370 (Ribosomal protein L22p/L17e family protein)
- AT4G28360 (Ribosomal protein L22p/L17e family protein)

MapMan bin: Protein biosynthesis > organelle machinery > mitochondrial ribosome biogenesis > large ribosomal subunit proteome > component bL22m
Identifier: 17.6.1.2.20
Parent bin: Protein biosynthesis > organelle machinery > mitochondrial ribosome biogenesis > large ribosomal subunit proteome
